One subsystem of 9838 (GEMsforTrophicLevels), a genome-scale metabolic model of Camelus dromedarius: 4155 reactions and 588 genes (part 13 of 20).

2446. HMR_7201
   Xyl-L-Ser-[protein] [endoplasmic reticulum] -> Xyl-L-Ser-[protein] [Golgi apparatus]

2447. HMR 7431
   [protein]-L-serine [cytosol] <-> [protein]-L-serine [Golgi apparatus]

2448. HMR_7435
   UDP-N-acetylglucosamine [cytosol] -> UDP-N-acetylglucosamine [Golgi apparatus]

2449. HMR_7434
   UDP-N-acetylglucosamine [cytosol] + UMP [Golgi apparatus] <-> UDP-N-acetylglucosamine [Golgi apparatus] + UMP [cytosol]
   Genes: SLC35D2

2450. HMR 7715
   UMP [cytosol] <-> UMP [lysosome]

2451. HMR_0917
   UMP [cytosol] -> UMP [Golgi apparatus]

2452. HMR_0918
   UDP-galactose [cytosol] + UMP [Golgi apparatus] <-> UDP-galactose [Golgi apparatus] + UMP [cytosol]
   Genes: SLC35A3 or SLC35B4 or SLC35D2 or ENSCDRG00005020457

2453. HMR_4125
   UDP-xylose [cytosol] + UMP [Golgi apparatus] <-> UDP-xylose [Golgi apparatus] + UMP [cytosol]
   Genes: SLC35B4

2454. HMR_7204
   UDP-glucuronate [cytosol] + UMP [Golgi apparatus] <-> UDP-glucuronate [Golgi apparatus] + UMP [cytosol]

2455. HMR_7433
   UDP-N-acetyl-D-galactosamine [cytosol] + UMP [Golgi apparatus] <-> UDP-N-acetyl-D-galactosamine [Golgi apparatus] + UMP [cytosol]
   Genes: SLC35A2

2456. HMR_8857
   UDP-glucose [cytosol] + UMP [Golgi apparatus] <-> UDP-glucose [Golgi apparatus] + UMP [cytosol]
   Genes: SLC35A3 or SLC35B4 or SLC35D2 or ENSCDRG00005020457

2457. HMR_4126
   UDP-xylose [endoplasmic reticulum] + UMP [cytosol] -> UDP-xylose [cytosol] + UMP [endoplasmic reticulum]
   Evidence: PMID 9759482

2458. HMR_4879
   UDP-glucose [cytosol] + UMP [endoplasmic reticulum] <-> UDP-glucose [endoplasmic reticulum] + UMP [cytosol]
   Evidence: PMID 9759482

2459. HMR_4878
   UDP-glucose [cytosol] <-> UDP-glucose [endoplasmic reticulum]
   Evidence: PMID 7050120

2460. HMR_4880
   UDP-glucuronate [cytosol] + UMP [endoplasmic reticulum] <-> UDP-glucuronate [endoplasmic reticulum] + UMP [cytosol]
   Genes: SLC35D1
   Evidence: PMID 9759482

2461. HMR_4123
   UDP-glucuronate [cytosol] <-> UDP-glucuronate [endoplasmic reticulum]
   Evidence: PMID 16611737, 18307097

2462. HMR_8369
   UDP-N-acetyl-D-galactosamine [cytosol] + UMP [endoplasmic reticulum] <-> UDP-N-acetyl-D-galactosamine [endoplasmic reticulum] + UMP [cytosol]
   Genes: SLC35D1

2463. HMR_8859
   UMP [cytosol] <-> UMP [endoplasmic reticulum]

2464. HMR_4881
   UDP-N-acetylglucosamine [cytosol] + UMP [endoplasmic reticulum] -> UDP-N-acetylglucosamine [endoplasmic reticulum] + UMP [cytosol]
   Genes: SLC35D2
   Evidence: PMID 12759756, 17466261, 9759482

2465. HMR 6385
   UDP-galactose [cytosol] + UMP [endoplasmic reticulum] -> UDP-galactose [endoplasmic reticulum] + UMP [cytosol]
   Genes: SLC35A2
   Evidence: PMID 12759756

2466. HMR 7437
   sialyl-Tn antigen [Golgi apparatus] -> sialyl-Tn antigen [cytosol]

2467. HMR 7184
   sialyl-Tn antigen [cytosol] <-> sialyl-Tn antigen [extracellular]

2468. HMR_7693
   CMP [Golgi apparatus] + CMP-N-acetylneuraminate [cytosol] <-> CMP [cytosol] + CMP-N-acetylneuraminate [Golgi apparatus]
   Genes: SLC35A1

2469. HMR_7694
   H+ [cytosol] + K+ [Golgi apparatus] <-> H+ [Golgi apparatus] + K+ [cytosol]
   Genes: SLC9A8 or SLC9A7

2470. HMR_7695
   H+ [cytosol] + Na+ [Golgi apparatus] <-> H+ [Golgi apparatus] + Na+ [cytosol]
   Genes: SLC9A8 or SLC9A7

2471. HMR_7740
   PAPS [cytosol] <-> PAPS [Golgi apparatus]
   Genes: SLC35B2

2472. HMR_7743
   GDP [cytosol] + H+ [cytosol] <-> GDP [Golgi apparatus] + H+ [Golgi apparatus]
   Genes: XPO6 or XPO7 or KPNA6

2473. HMR_7793
   H+ [cytosol] <-> H+ [Golgi apparatus]

2474. HMR 8084
   cGMP [cytosol] <-> cGMP [Golgi apparatus]

2475. HMR 8086
   cAMP [cytosol] <-> cAMP [Golgi apparatus]

2476. HMR_8153
   gal-glcnac-gal-globoside [cytosol] <-> gal-glcnac-gal-globoside [Golgi apparatus]

2477. HMR_8157
   sialyl(1,3)-sialyl(2,6)-galactosylgloboside [cytosol] <-> sialyl(1,3)-sialyl(2,6)-galactosylgloboside [Golgi apparatus]

2478. HMR_8160
   sialyl(2,3)-sialyl(2,6)-galactosylgloboside [cytosol] <-> sialyl(2,3)-sialyl(2,6)-galactosylgloboside [Golgi apparatus]

2479. HMR_8163
   disialylgalactosylgloboside [cytosol] <-> disialylgalactosylgloboside [Golgi apparatus]

2480. HMR_8195
   beta-GalNAc-globoside [cytosol] <-> beta-GalNAc-globoside [Golgi apparatus]

2481. HMR_8199
   alpha-GalNAc-globoside [cytosol] <-> alpha-GalNAc-globoside [Golgi apparatus]

2482. HMR_8205
   D-galactosyl-N-acylsphingosine [cytosol] <-> D-galactosyl-N-acylsphingosine [Golgi apparatus]

2483. HMR_8207
   sulfatide galactocerebroside [cytosol] <-> sulfatide galactocerebroside [Golgi apparatus]

2484. HMR_8213
   digalactosylceramidesulfate [cytosol] <-> digalactosylceramidesulfate [Golgi apparatus]

2485. HMR_8215
   digalactosylceramide [cytosol] <-> digalactosylceramide [Golgi apparatus]

2486. HMR_8222
   fucosyl-galactosylgloboside [cytosol] <-> fucosyl-galactosylgloboside [Golgi apparatus]

2487. HMR_8230
   9-O-acetylated-GD3 [cytosol] <-> 9-O-acetylated-GD3 [Golgi apparatus]

2488. HMR_8232
   9-O-acetylated-GT3 [cytosol] <-> 9-O-acetylated-GT3 [Golgi apparatus]

2489. HMR_8241
   SM pool [cytosol] <-> SM pool [Golgi apparatus]

2490. Vesicle Transport of Sphingomyelin from Golgi to Extracellular
   SM pool [Golgi apparatus] -> SM pool [extracellular]

2491. Endocytosis of Sphingomyelin
   ATP [lysosome] + H2O [lysosome] + SM pool [extracellular] -> ADP [lysosome] + H+ [lysosome] + Pi [lysosome] + SM pool [lysosome]

2492. HMR_8252
   galgalgalthcrm heparan sulfate [cytosol] <-> galgalgalthcrm heparan sulfate [Golgi apparatus]

2493. HMR_8265
   fucacgalfucgalacglcgalgluside heparan sulfate [cytosol] <-> fucacgalfucgalacglcgalgluside heparan sulfate [Golgi apparatus]

2494. HMR_8269
   fucgalfucgalacglcgalgluside heparan sulfate [cytosol] <-> fucgalfucgalacglcgalgluside heparan sulfate [Golgi apparatus]

2495. HMR_8272
   glycolipid [cytosol] <-> glycolipid [Golgi apparatus]

2496. HMR_8282
   galfuc12gal14acglcgalgluside heparan sulfate [cytosol] <-> galfuc12gal14acglcgalgluside heparan sulfate [Golgi apparatus]

2497. HMR_8289
   type III A glycolipid [cytosol] <-> type III A glycolipid [Golgi apparatus]

2498. HMR_8296
   type IIIAb [cytosol] <-> type IIIAb [Golgi apparatus]

2499. HMR_8299
   galfucgalacglcgal14acglcgalgluside heparan sulfate [cytosol] <-> galfucgalacglcgal14acglcgalgluside heparan sulfate [Golgi apparatus]

2500. Blood Group Intracellular Transport, EC 3.2.1.23
   galfucgalacglcgal14acglcgalgluside heparan sulfate [Golgi apparatus] <-> G00083 [cytosol]

2501. HMR_9646
   G00083 [cytosol] <-> G00083 [extracellular]

2502. HMR_8303
   galgalfucfucgalacglcgalacglcgal14acglcgalgluside heparan sulfate [cytosol] <-> galgalfucfucgalacglcgalacglcgal14acglcgalgluside heparan sulfate [Golgi apparatus]

2503. HMR_8310
   fucfucfucgalacglc13galacglcgal14acglcgalgluside heparan sulfate [cytosol] <-> fucfucfucgalacglc13galacglcgal14acglcgalgluside heparan sulfate [Golgi apparatus]

2504. HMR_8312
   fucfuc132galacglcgal14acglcgalgluside heparan sulfate [cytosol] <-> fucfuc132galacglcgal14acglcgalgluside heparan sulfate [Golgi apparatus]

2505. HMR_8314
   fucfucfucgalacglcgal14acglcgalgluside heparan sulfate [cytosol] <-> fucfucfucgalacglcgal14acglcgalgluside heparan sulfate [Golgi apparatus]

2506. HMR_8320
   IV3Neu5Ac,III4Fuc-Lc4Cer [cytosol] <-> IV3Neu5Ac,III4Fuc-Lc4Cer [Golgi apparatus]

2507. HMR_8323
   lacto-N-fucopentaosyl-III-ceramide [cytosol] <-> lacto-N-fucopentaosyl-III-ceramide [Golgi apparatus]

2508. HMR_8328
   3,8-LD1 [cytosol] <-> 3,8-LD1 [Golgi apparatus]

2509. HMR_8335
   III3Fuc-nLc6Cer [cytosol] <-> III3Fuc-nLc6Cer [Golgi apparatus]

2510. HMR_8338
   VI3NeuAc-nLc6Cer [cytosol] <-> VI3NeuAc-nLc6Cer [Golgi apparatus]

2511. HMR_8673
   CO2 [cytosol] <-> CO2 [Golgi apparatus]

2512. HMR_8793
   PAP [Golgi apparatus] -> PAP [cytosol]

2513. HMR_8834
   Pi [Golgi apparatus] -> Pi [cytosol]

2514. HMR_8856
   UDP-galactose [cytosol] -> UDP-galactose [Golgi apparatus]

2515. HMR_8874
   IV3NeuAc,III3Fuc-nLc4Cer [cytosol] <-> IV3NeuAc,III3Fuc-nLc4Cer [Golgi apparatus]

2516. HMR_8880
   GD1beta [cytosol] <-> GD1beta [Golgi apparatus]

2517. HMR_8882
   GD1c [cytosol] <-> GD1c [Golgi apparatus]

2518. HMR_8895
   GP1calpha [cytosol] <-> GP1calpha [Golgi apparatus]

2519. HMR_8897
   GP1c [cytosol] <-> GP1c [Golgi apparatus]

2520. HMR_8900
   GQ1balpha [cytosol] <-> GQ1balpha [Golgi apparatus]

2521. HMR_8902
   GQ1b [cytosol] <-> GQ1b [Golgi apparatus]

2522. HMR_8904
   GT1a [cytosol] <-> GT1a [Golgi apparatus]

2523. HMR_8920
   mannose [Golgi apparatus] -> mannose [cytosol]

2524. HMR_9664
   1,2-diacylglycerol-LD-TAG pool [Golgi apparatus] -> 1,2-diacylglycerol-LD-TAG pool [cytosol]

2525. HMR 9665
   AMP [Golgi apparatus] <-> AMP [cytosol]

2526. HMR_9666
   phosphatidate-LD-PC pool [Golgi apparatus] -> phosphatidate-LD-PC pool [cytosol]

2527. phosphatidate-LD-PC pool transport(Cytosol to Mitochondria)
   phosphatidate-LD-PC pool [cytosol] <-> phosphatidate-LD-PC pool [mitochondria]

2528. HMR 9667
   n5m2masn [Golgi apparatus] <-> n5m2masn [cytosol]

2529. HMR 9648
   n5m2masn [cytosol] <-> n5m2masn [extracellular]

2530. HMR_9668
   glcnac-alpha-1,4-core 2 [Golgi apparatus] <-> glcnac-alpha-1,4-core 2 [cytosol]

2531. HMR_9655
   glcnac-alpha-1,4-core 2 [cytosol] <-> glcnac-alpha-1,4-core 2 [extracellular]

2532. HMR 9669
   core 5 [Golgi apparatus] <-> core 5 [cytosol]

2533. HMR 9660
   core 5 [cytosol] <-> core 5 [extracellular]

2534. HMR 9670
   core 7 [Golgi apparatus] <-> core 7 [cytosol]

2535. HMR 9661
   core 7 [cytosol] <-> core 7 [extracellular]

2536. HMR 9671
   core 8 [Golgi apparatus] <-> core 8 [cytosol]

2537. HMR 9662
   core 8 [cytosol] <-> core 8 [extracellular]

2538. HMR 7182
   G00032 [Golgi apparatus] -> G00032 [extracellular]

2539. HMR 7330
   G00022 [Golgi apparatus] -> G00022 [extracellular]

2540. HMR_4313
   D-glucitol [cytosol] <-> D-glucitol [Golgi apparatus]
   Genes: COPG2 or COPG1 or COPA or COPE or COPB1 or ARCN1

2541. HMR_7307
   (alpha-D-mannosyl)8-beta-D-mannosyl-diacetylchitobiosyl-L-asparagine (protein) [endoplasmic reticulum] -> (alpha-D-mannosyl)8-beta-D-mannosyl-diacetylchitobiosyl-L-asparagine (protein) [Golgi apparatus]

2542. HMR_1809
   5beta-cholestan-3alpha,7alpha,12alpha-triol [cytosol] <-> 5beta-cholestan-3alpha,7alpha,12alpha-triol [endoplasmic reticulum]

2543. HMR_0730
   ceramide pool [cytosol] <-> ceramide pool [endoplasmic reticulum]
   Genes: CERT1 or PPM1L or CSNK1G2 or PRKD1 or RAB31 or VAPB
   Evidence: PMID 10856719

2544. HMR_0768
   glucosylceramide pool [cytosol] -> glucosylceramide pool [endoplasmic reticulum]
   Genes: CERT1
   Evidence: PMID 10856719

2545. HMR 0966
   5(S)-HETE [cytosol] -> 5(S)-HETE [endoplasmic reticulum]

2546. HMR_1143
   5-oxo-6-trans-LTB4 [cytosol] <-> 5-oxo-6-trans-LTB4 [endoplasmic reticulum]

2547. HMR_1189
   5-oxo-(6E)-12-epi-LTB4 [cytosol] <-> 5-oxo-(6E)-12-epi-LTB4 [endoplasmic reticulum]

2548. HMR_1240
   10,11-dihydro-20-trihydroxy-LTB4 [endoplasmic reticulum] -> 10,11-dihydro-20-trihydroxy-LTB4 [cytosol]

2549. HMR_1252
   20-CoA-20-oxo-LTB4 [cytosol] <-> 20-CoA-20-oxo-LTB4 [endoplasmic reticulum]

2550. HMR_1269
   10,11-dihydro-LTB4-CoA [cytosol] -> 10,11-dihydro-LTB4-CoA [endoplasmic reticulum]

2551. Prostaglandin-Endoperoxide Synthase, EC 1.14.99.1
   2 H+ [cytosol] + prostaglandin G1 [cytosol] <-> H2O [endoplasmic reticulum] + prostaglandin H1 [cytosol]
   Genes: PTGS1 or PTGS2

2552. HMR_1937
   pregnenolone [cytosol] <-> pregnenolone [endoplasmic reticulum]

2553. HMR_1998
   cortisol [cytosol] <-> cortisol [endoplasmic reticulum]

2554. HMR_2039
   estrone [cytosol] <-> estrone [endoplasmic reticulum]

2555. HMR_2066
   estrone-2,3-quinone [cytosol] <-> estrone-2,3-quinone [endoplasmic reticulum]

2556. HMR_2081
   estrone-3,4-quinone [cytosol] <-> estrone-3,4-quinone [endoplasmic reticulum]

2557. HMR_2092
   17beta-estradiol-3,4-quinone [cytosol] <-> 17beta-estradiol-3,4-quinone [endoplasmic reticulum]

2558. HMR_2103
   17beta-estradiol-2,3-quinone [cytosol] <-> 17beta-estradiol-2,3-quinone [endoplasmic reticulum]

2559. HMR_2554
   leukotriene B5 [cytosol] <-> leukotriene B5 [endoplasmic reticulum]

2560. HMR 3953
   6-phospho-D-gluconate [cytosol] <-> 6-phospho-D-gluconate [endoplasmic reticulum]

2561. HMR_4846
   AMP [cytosol] + ATP [endoplasmic reticulum] <-> AMP [endoplasmic reticulum] + ATP [cytosol]
   Evidence: PMID 14598172, 18406340, 9759482

2562. HMR_4856
   glucose-6-phosphate [cytosol] <-> glucose-6-phosphate [endoplasmic reticulum]
   Genes: GPI or SLC37A4
   Evidence: PMID 11879177, 12062448

2563. HMR_4876
   ribose-5-phosphate [cytosol] <-> ribose-5-phosphate [endoplasmic reticulum]

2564. HMR_4877
   ribulose-5-phosphate [cytosol] <-> ribulose-5-phosphate [endoplasmic reticulum]
   Evidence: PMID 16756494

2565. HMR_4883
   H2O [cytosol] <-> H2O [endoplasmic reticulum]
   Evidence: PMID 3888072, 4684694

2566. HMR_4894
   O2 [cytosol] <-> O2 [endoplasmic reticulum]

2567. HMR_4906
   ADP [endoplasmic reticulum] + ATP [cytosol] -> ADP [cytosol] + ATP [endoplasmic reticulum]
   Genes: NME5 or LOC105097738 or ENSCDRG00005006596 or ENSCDRG00005006740 or NME7 or NME3 or NME6
   Evidence: PMID 1459, 18406340, 8132483, 14598172

2568. HMR_4913
   CoA [cytosol] <-> CoA [endoplasmic reticulum]
   Evidence: PMID 14598172

2569. HMR_4917
   CO2 [cytosol] <-> CO2 [endoplasmic reticulum]
   Evidence: PMID 3888072, 911815

2570. HMR_4941
   CMP [cytosol] <-> CMP [endoplasmic reticulum]
   Evidence: PMID 7325681

2571. HMR_5012
   N-acetyl-D-mannosamine [endoplasmic reticulum] -> N-acetyl-D-mannosamine [extracellular]

2572. HMR_5205
   apoA1 [cytosol] -> apoA1 [endoplasmic reticulum]
   Evidence: PMID 12006608

2573. HMR_5245
   VLDL [endoplasmic reticulum] -> VLDL [extracellular]

2574. HMR_0006, EC 3.1.1.34, 3.1.1.23
   VLDL -> 10385 TAG-VLDL pool + VLDL remnant  (extracellular)
   Genes: SDC1 or LPL or MGLL or HSPG2 or GPIHBP1 or ABHD12 or ABHD6

2575. HMR_0007, EC 3.1.1.34
   H2O + TAG-VLDL pool -> 1,2-diacylglycerol-VLDL pool + fatty acid-VLDL pool  (extracellular)
   Genes: LPL

2576. Lipoprotein Lipase, EC 3.1.1.34
   1,2-diacylglycerol-VLDL pool + H2O -> 1-acylglycerol-VLDL pool + fatty acid-VLDL pool  (extracellular)
   Genes: LPL

2577. HMR_0009
   1-acylglycerol-VLDL pool [extracellular] -> 1-acylglycerol-VLDL pool [cytosol]

2578. Triacylglycerol Transport, EC 3.1.6.2
   TAG-VLDL pool [extracellular] <-> TAG-VLDL pool [cytosol]

2579. Export of Triglyceride
   TAG-VLDL pool [cytosol] -> TAG-VLDL pool [extracellular]

2580. TAG-VLDL pool transport (Cytosol to Endoplasmic reticulum)
   TAG-VLDL pool [cytosol] <-> TAG-VLDL pool [endoplasmic reticulum]

2581. HMR_5241
   VLDL remnant [extracellular] -> VLDL remnant [lysosome]
   Genes: LDLR

2582. HMR_5342
   H+ [cytosol] + Pi [cytosol] <-> H+ [endoplasmic reticulum] + Pi [endoplasmic reticulum]
   Genes: SLC17A7 or SLC17A3
   Evidence: PMID 8691743

2583. HMR_5347
   PPi [cytosol] <-> PPi [endoplasmic reticulum]
   Evidence: PMID 3031070, 6253473

2584. HMR_5354
   CDP-choline [cytosol] <-> CDP-choline [endoplasmic reticulum]

2585. HMR_6386
   glucose-6-phosphate [cytosol] + Pi [endoplasmic reticulum] -> glucose-6-phosphate [endoplasmic reticulum] + Pi [cytosol]
   Genes: SLC37A4
   Evidence: PMID 12811562

2586. HMR_6387
   Na+ [cytosol] + Pi [cytosol] <-> Na+ [endoplasmic reticulum] + Pi [endoplasmic reticulum]
   Evidence: PMID 17466261

2587. HMR_6388
   Pi [endoplasmic reticulum] + PPi [cytosol] <-> Pi [cytosol] + PPi [endoplasmic reticulum]
   Evidence: PMID 8691743

2588. HMR_6425
   alpha-tocotrienol [cytosol] <-> alpha-tocotrienol [endoplasmic reticulum]

2589. HMR_6430
   13-carboxy-alpha-tocotrienol [endoplasmic reticulum] -> 13-carboxy-alpha-tocotrienol [cytosol]

2590. HMR_6431
   13-carboxy-alpha-tocotrienol [cytosol] -> 13-carboxy-alpha-tocotrienol [mitochondria]

2591. HMR_6445
   13-carboxy-gamma-tocotrienol [endoplasmic reticulum] -> 13-carboxy-gamma-tocotrienol [cytosol]

2592. HMR_6446
   13-carboxy-gamma-tocotrienol [cytosol] -> 13-carboxy-gamma-tocotrienol [mitochondria]

2593. HMR_6463
   gamma-tocopherol [cytosol] <-> gamma-tocopherol [endoplasmic reticulum]

2594. HMR_6468
   13-carboxy-gamma-tocopherol [cytosol] <-> 13-carboxy-gamma-tocopherol [endoplasmic reticulum]

2595. HMR_6475
   alpha-tocopherol [cytosol] <-> alpha-tocopherol [endoplasmic reticulum]

2596. HMR_6480
   13-carboxy-alpha-tocopherol [endoplasmic reticulum] -> 13-carboxy-alpha-tocopherol [cytosol]

2597. HMR_6481
   13-carboxy-alpha-tocopherol [cytosol] -> 13-carboxy-alpha-tocopherol [mitochondria]

2598. HMR 7257
   dolichyl-phosphate [endoplasmic reticulum] -> dolichyl-phosphate [cytosol]

2599. HMR_7262
   dolichol [cytosol] <-> dolichol [endoplasmic reticulum]

2600. HMR_7272
   dolichyl-phosphate-D-mannose [cytosol] -> dolichyl-phosphate-D-mannose [endoplasmic reticulum]

2601. HMR_7273
   G00006 [cytosol] -> G00006 [endoplasmic reticulum]

2602. HMR_7766
   SAM [cytosol] <-> SAM [endoplasmic reticulum]

2603. HMR_7768
   SAH [cytosol] <-> SAH [endoplasmic reticulum]

2604. HMR_7772
   NAD+ [endoplasmic reticulum] -> NAD+ [cytosol]

2605. HMR_7776
   NADH [cytosol] -> NADH [endoplasmic reticulum]

2606. HMR_7778
   NADP+ [endoplasmic reticulum] -> NADP+ [cytosol]

2607. HMR_7780
   NADPH [cytosol] -> NADPH [endoplasmic reticulum]

2608. HMR_7784
   AMP [cytosol] <-> AMP [endoplasmic reticulum]

2609. HMR_7789
   FADH2 [cytosol] -> FADH2 [endoplasmic reticulum]

2610. HMR_7791
   FAD [endoplasmic reticulum] -> FAD [cytosol]

2611. HMR_7929
   11-deoxycortisol [cytosol] <-> 11-deoxycortisol [endoplasmic reticulum]

2612. HMR_7933
   11-deoxycorticosterone [cytosol] <-> 11-deoxycorticosterone [endoplasmic reticulum]

2613. HMR 7947
   pregnenolone sulfate [cytosol] <-> pregnenolone sulfate [endoplasmic reticulum]

2614. HMR_7953
   dehydroepiandrosterone [cytosol] <-> dehydroepiandrosterone [endoplasmic reticulum]

2615. HMR_7956
   testosterone [cytosol] <-> testosterone [endoplasmic reticulum]

2616. HMR_7960
   6beta-hydroxytestosterone [cytosol] <-> 6beta-hydroxytestosterone [endoplasmic reticulum]

2617. HMR_7963
   estrone-glucuronide [cytosol] <-> estrone-glucuronide [endoplasmic reticulum]

2618. HMR_7966
   androsterone-glucuronide [cytosol] <-> androsterone-glucuronide [endoplasmic reticulum]

2619. HMR_7969
   estradiol-17beta [cytosol] <-> estradiol-17beta [endoplasmic reticulum]

2620. HMR_7981
   etiocholan-3alpha-ol-17-one 3-glucuronide [cytosol] <-> etiocholan-3alpha-ol-17-one 3-glucuronide [endoplasmic reticulum]

2621. HMR_7983
   estriol [cytosol] <-> estriol [endoplasmic reticulum]

2622. HMR_7985
   16-glucuronide-estriol [cytosol] <-> 16-glucuronide-estriol [endoplasmic reticulum]

2623. HMR_7988
   5-alpha-dihydrotestosterone [cytosol] <-> 5-alpha-dihydrotestosterone [endoplasmic reticulum]

2624. HMR_7989
   5alpha-dihydrotestosterone-glucuronide [cytosol] <-> 5alpha-dihydrotestosterone-glucuronide [endoplasmic reticulum]

2625. HMR_8030
   N6,N6,N6-trimethyl-L-lysine [endoplasmic reticulum] -> N6,N6,N6-trimethyl-L-lysine [cytosol]

2626. Transport of N6, N6, N6-Trimethyl-L-Lysine, Diffusion
   N6,N6,N6-trimethyl-L-lysine [cytosol] <-> N6,N6,N6-trimethyl-L-lysine [extracellular]

2627. HMR_8058
   ebastine [cytosol] <-> ebastine [endoplasmic reticulum]

2628. HMR_8060
   hydroxylated-ebastine [cytosol] <-> hydroxylated-ebastine [endoplasmic reticulum]

2629. HMR_8234
   sphingosine-1-phosphate [cytosol] <-> sphingosine-1-phosphate [endoplasmic reticulum]

2630. HMR_8236
   sphingosine [cytosol] <-> sphingosine [endoplasmic reticulum]

2631. HMR_8239
   sphinganine-1-phosphate [cytosol] <-> sphinganine-1-phosphate [endoplasmic reticulum]

2632. HMR_8347
   L-gulono-1,4-lactone [cytosol] -> L-gulono-1,4-lactone [endoplasmic reticulum]

2633. HMR_8350
   D-glucurono-6,3-lactone [cytosol] <-> D-glucurono-6,3-lactone [endoplasmic reticulum]

2634. HMR_8351
   L-gulonate [endoplasmic reticulum] -> L-gulonate [cytosol]

2635. HMR_8358
   acetaldehyde [cytosol] <-> acetaldehyde [endoplasmic reticulum]

2636. HMR_8382
   glucosaminyl-acylphosphatidylinositol [cytosol] -> glucosaminyl-acylphosphatidylinositol [endoplasmic reticulum]

2637. HMR_8594
   androsterone [cytosol] <-> androsterone [endoplasmic reticulum]

2638. HMR_8651
   carbamoyl-phosphate [cytosol] + Pi [cytosol] + PPi [cytosol] <-> carbamoyl-phosphate [endoplasmic reticulum] + Pi [endoplasmic reticulum] + PPi [endoplasmic reticulum]

2639. HMR_8681
   corticosterone [cytosol] <-> corticosterone [endoplasmic reticulum]

2640. HMR_8715
   retinoyl-glucuronide [endoplasmic reticulum] -> retinoyl-glucuronide [cytosol]

2641. HMR_8714
   retinoyl-glucuronide [cytosol] -> retinoyl-glucuronide [extracellular]

2642. HMR_8716
   13-cis-retinoate [cytosol] -> 13-cis-retinoate [endoplasmic reticulum]

2643. HMR_8719
   13-cis-retinoyl-glucuronide [endoplasmic reticulum] -> 13-cis-retinoyl-glucuronide [cytosol]

2644. HMR_8718
   13-cis-retinoyl-glucuronide [cytosol] -> 13-cis-retinoyl-glucuronide [extracellular]

2645. HMR_8851
   testosterone glucuronide [cytosol] <-> testosterone glucuronide [endoplasmic reticulum]

2646. HMR_8855
   thromboxane A2 [cytosol] <-> thromboxane A2 [endoplasmic reticulum]

2647. HMR_8906
   4-hydroxy-17beta-estradiol [cytosol] <-> 4-hydroxy-17beta-estradiol [endoplasmic reticulum]

2648. HMR_8919
   mannose [endoplasmic reticulum] -> mannose [cytosol]

2649. HMR_8921
   methanol [cytosol] <-> methanol [endoplasmic reticulum]

2650. HMR 9625
   1,2-diacylglycerol-LD-PE pool [endoplasmic reticulum] -> 1,2-diacylglycerol-LD-PE pool [cytosol]

2651. HMR 9627
   LacCer pool [endoplasmic reticulum] <-> LacCer pool [cytosol]

2652. HMR 9640
   LacCer pool [cytosol] <-> LacCer pool [extracellular]

2653. HMR_8202
   LacCer pool [cytosol] <-> LacCer pool [lysosome]

2654. HMR_8145
   LacCer pool [cytosol] <-> LacCer pool [Golgi apparatus]

2655. HMR 9628
   GSSG [endoplasmic reticulum] <-> GSSG [cytosol]

2656. Oxidized Glutathione Irreversible Active Transport (Rbc)
   ATP [cytosol] + GSSG [cytosol] + H2O [cytosol] -> ADP [cytosol] + GSSG [extracellular] + H+ [cytosol] + Pi [cytosol]
   Evidence: PMID 21749716

2657. HMR 9629
   gpi_sig [endoplasmic reticulum] <-> gpi_sig [cytosol]

2658. HMR 9635
   gpi_sig [cytosol] <-> gpi_sig [extracellular]

2659. HMR 9630
   m3gacpail_prot heparan sulfate [endoplasmic reticulum] <-> m3gacpail_prot heparan sulfate [cytosol]

2660. HMR 9658
   m3gacpail_prot heparan sulfate [cytosol] <-> m3gacpail_prot heparan sulfate [extracellular]

2661. HMR 9631
   mem2emgacpail_prot heparan sulfate [endoplasmic reticulum] <-> mem2emgacpail_prot heparan sulfate [cytosol]

2662. HMR 9663
   mem2emgacpail_prot heparan sulfate [cytosol] <-> mem2emgacpail_prot heparan sulfate [extracellular]

2663. HMR_9632
   dem2emgacpail_prot heparan sulfate [endoplasmic reticulum] <-> dem2emgacpail_prot heparan sulfate [cytosol]

2664. HMR_9654
   dem2emgacpail_prot heparan sulfate [cytosol] <-> dem2emgacpail_prot heparan sulfate [extracellular]

2665. HMR_9633
   dgpi_prot heparan sulfate [endoplasmic reticulum] <-> dgpi_prot heparan sulfate [cytosol]

2666. HMR_9653
   dgpi_prot heparan sulfate [cytosol] <-> dgpi_prot heparan sulfate [extracellular]

2667. HMR 9634
   ethanolamine-phosphate [endoplasmic reticulum] <-> ethanolamine-phosphate [cytosol]

2668. Transport of Ethanolamine Phosphate
   ethanolamine-phosphate [extracellular] <-> ethanolamine-phosphate [cytosol]

2669. HMR 9716
   deoxycholoyl-CoA [endoplasmic reticulum] <-> deoxycholoyl-CoA [cytosol]

2670. HMR_1836
   deoxycholoyl-CoA [cytosol] <-> deoxycholoyl-CoA [peroxisome]

2671. HMR_9724
   phosphatidate-LD-PC pool [endoplasmic reticulum] -> phosphatidate-LD-PC pool [cytosol]

2672. HMR_9732
   glycophosphatidylinositol-(GPI)-anchored-protein-precursor [endoplasmic reticulum] <-> glycophosphatidylinositol-(GPI)-anchored-protein-precursor [cytosol]

2673. HMR_9731
   glycophosphatidylinositol-(GPI)-anchored-protein-precursor [cytosol] <-> glycophosphatidylinositol-(GPI)-anchored-protein-precursor [extracellular]

2674. 10-Formyltetrahydrofolate Mitochondrial Transport via Diffusion
   10-formyl-THF [cytosol] <-> 10-formyl-THF [mitochondria]
   Evidence: PMID 11375437

2675. 5-Hydroxy-L-Tryptophan Secretion via Secretory Vesicle (ATP Driven), EC 1.13.11.52
   5-hydroxy-L-tryptophan [cytosol] + ATP [cytosol] + H2O [cytosol] -> 5-hydroxy-L-tryptophan [extracellular] + ADP [cytosol] + H+ [cytosol] + Pi [cytosol]
   Genes: SLC18A1 or SLC18A2
   Evidence: PMID 12827358, 15383652

2676. Cholesterol Precursor Intracellular Transport
   provitamin D3 [endoplasmic reticulum] <-> provitamin D3 [cytosol]

2677. Transport of Cholesta-5, 7-Dien-3Beta-Ol, Active Transport, EC 3.1.1.4
   ATP [cytosol] + H2O [cytosol] + provitamin D3 [cytosol] -> ADP [cytosol] + H+ [cytosol] + Pi [cytosol] + provitamin D3 [extracellular]

2678. Transport of Cholesta-5, 7-Dien-3Beta-Ol, Diffusion, EC 3.1.1.4
   provitamin D3 [cytosol] <-> provitamin D3 [extracellular]

2679. Acetyl Coenzyme A Transport
   acetyl-CoA [cytosol] <-> acetyl-CoA [endoplasmic reticulum]
   Genes: SLC33A1

2680. Fatty Acid Intracellular Transport
   (7Z,10Z,13Z,16Z)-docosatetraenoyl-CoA [cytosol] <-> (7Z,10Z,13Z,16Z)-docosatetraenoyl-CoA [peroxisome]

2681. Adrenaline Secretion via Secretory Vesicle (ATP Driven)
   adrenaline [cytosol] + ATP [cytosol] + H2O [cytosol] -> ADP [cytosol] + adrenaline [extracellular] + H+ [cytosol] + Pi [cytosol]
   Genes: SLC18A1 or SLC18A2
   Evidence: PMID 12827358, 15383652

2682. V-Type ATPase, H+ Transporting, Lysosomal, EC 3.6.3.14
   ATP [cytosol] + H2O [cytosol] -> ADP [cytosol] + H+ [lysosome] + Pi [cytosol]
   Genes: ((ATP6V1D and ATP6V1F and ATP6V1B1 and ATP6V1A and ATP6V1G1 and ATP6V1C1 and ATP6V1H and ATP6V1E2) or (ATP6V1D and ATP6V1B2 and ATP6V1F and ATP6V1A and ATP6V1G1 and ATP6V1C1 and ATP6V1H and ATP6V1E1) or (ATP6V1D and ATP6V1F and ATP6V1B1 and ATP6V1A and ATP6V1G1 and ATP6V1C1 and ATP6V1H and ATP6V1E1) or (ATP6V1D and ATP6V1F and ATP6V1B1 and ATP6V1A and ATP6V1H and ATP6V1E1 and ATP6V1C2) or (ATP6V1D and ATP6V1B2 and ATP6V1F and ATP6V1A and ATP6V1C1 and ATP6V1H and ATP6V1E2) or (ATP6V1D and ATP6V1B2 and ATP6V1F and ATP6V1A and ATP6V1H and ATP6V1C2 and ATP6V1E2) or (ATP6V1D and ATP6V1B2 and ATP6V1F and ATP6V1A and ATP6V1C1 and ATP6V1H and ATP6V1E1) or (ATP6V1D and ATP6V1F and ATP6V1B1 and ATP6V1G3 and ATP6V1A and ATP6V1C1 and ATP6V1H and ATP6V1E1) or (ATP6V1D and ATP6V1B2 and ATP6V1F and ATP6V1G3 and ATP6V1A and ATP6V1H and ATP6V1C2 and ATP6V1E2) or (ATP6V1D and ATP6V1F and ATP6V1B1 and ATP6V1A and ATP6V1H and ATP6V1C2 and ATP6V1E2) or (ATP6V1D and ATP6V1F and ATP6V1B1 and ATP6V1A and ATP6V1C1 and ATP6V1H and ATP6V1E1) or (ATP6V1D and ATP6V1B2 and ATP6V1F and ATP6V1A and ATP6V1H and ATP6V1E1 and ATP6V1C2) or (ATP6V1D and ATP6V1B2 and ATP6V1F and ATP6V1G3 and ATP6V1A and ATP6V1C1 and ATP6V1H and ATP6V1E2) or (ATP6V1D and ATP6V1B2 and ATP6V1F and ATP6V1G3 and ATP6V1A and ATP6V1C1 and ATP6V1H and ATP6V1E1) or (ATP6V1D and ATP6V1F and ATP6V1B1 and ATP6V1A and ATP6V1C1 and ATP6V1H and ATP6V1E2) or (ATP6V1D and ATP6V1F and ATP6V1B1 and ATP6V1G3 and ATP6V1A and ATP6V1C1 and ATP6V1H and ATP6V1E2) or (ATP6V1D and ATP6V1B2 and ATP6V1F and ATP6V1G3 and ATP6V1A and ATP6V1H and ATP6V1E1 and ATP6V1C2) or (ATP6V1D and ATP6V1F and ATP6V1B1 and ATP6V1G3 and ATP6V1A and ATP6V1H and ATP6V1E1 and ATP6V1C2) or (ATP6V1D and ATP6V1B2 and ATP6V1F and ATP6V1A and ATP6V1G1 and ATP6V1H and ATP6V1C2 and ATP6V1E2) or (ATP6V1D and ATP6V1F and ATP6V1B1 and ATP6V1G3 and ATP6V1A and ATP6V1H and ATP6V1C2 and ATP6V1E2) or (ATP6V1D and ATP6V1F and ATP6V1B1 and ATP6V1A and ATP6V1G1 and ATP6V1H and ATP6V1C2 and ATP6V1E2) or (ATP6V1D and ATP6V1F and ATP6V1B1 and ATP6V1A and ATP6V1G1 and ATP6V1H and ATP6V1E1 and ATP6V1C2) or (ATP6V1D and ATP6V1B2 and ATP6V1F and ATP6V1A and ATP6V1G1 and ATP6V1H and ATP6V1E1 and ATP6V1C2) or (ATP6V1D and ATP6V1B2 and ATP6V1F and ATP6V1A and ATP6V1G1 and ATP6V1C1 and ATP6V1H and ATP6V1E2)) and (((ENSCDRG00005002937 or ATP6V0E1) and ATP6V0A4 and ATP6V0B and ATP6V0C and ATP6V0D2) or ((ENSCDRG00005002937 or ATP6V0E1) and ATP6V0B and ATP6V0C and ATP6V0D2 and ATP6V0A2) or ((ENSCDRG00005002937 or ATP6V0E1) and ATP6V0A4 and ATP6V0D1 and ATP6V0B and ATP6V0C) or ((ENSCDRG00005002937 or ATP6V0E1) and ATP6V0A1 and ATP6V0B and ATP6V0C and ATP6V0D2) or ((ENSCDRG00005002937 or ATP6V0E1) and ATP6V0A1 and ATP6V0D1 and ATP6V0B and ATP6V0C) or ((ENSCDRG00005002937 or ATP6V0E1) and TCIRG1 and ATP6V0D1 and ATP6V0B and ATP6V0C) or ((ENSCDRG00005002937 or ATP6V0E1) and ATP6V0D1 and ATP6V0B and ATP6V0C and ATP6V0A2) or ((ENSCDRG00005002937 or ATP6V0E1) and TCIRG1 and ATP6V0B and ATP6V0C and ATP6V0D2))
   Evidence: PMID 10224039, 12628346

2683. Beta-Tocopherol (Vit. E) Transport
   Beta-Tocopherol [extracellular] -> Beta-Tocopherol [cytosol]

2684. Benzoate Transport (Diffusion), EC 3.5.1.6
   benzoate [extracellular] <-> benzoate [cytosol]

2685. Benzene Transporter, Endoplasmic Reticulum
   benzoate [cytosol] <-> benzoate [endoplasmic reticulum]

2686. Intracellular Transport of Benzoate
   benzoate [cytosol] <-> benzoate [mitochondria]

2687. Intracellular Transport, EC 1.1.1.197
   CDP-diacylglycerol-LD-PI pool [cytosol] <-> CDP-diacylglycerol-LD-PI pool [mitochondria]

2688. Fatty Acid Intracellular Transport
   (7Z,10Z,13Z,16Z,19Z)-docosapentaenoyl-CoA [cytosol] <-> (7Z,10Z,13Z,16Z,19Z)-docosapentaenoyl-CoA [peroxisome]

2689. CO2 Nuclear Transport via Diffusion
   CO2 [nucleus] <-> CO2 [cytosol]

2690. Crmp Hs Transport, EC 2.7.7.15
   ceramide-1P pool [cytosol] <-> ceramide-1P pool [extracellular]
   Evidence: PMID 15585321

2691. Carnitine Transport Peroxisome to Mitochondria
   4,8-dimethylnonanoylcarnitine [peroxisome] <-> 4,8-dimethylnonanoylcarnitine [mitochondria]
   Evidence: PMID 12814641, 15464416

2692. Transport of Diacylglycerol, Endoplasmatic Reticulum, EC 3.5.4.4
   1,2-diacylglycerol-LD-TAG pool [endoplasmic reticulum] -> 1,2-diacylglycerol-LD-TAG pool [cytosol]

2693. Dihydrofolate Reversible Mitochondrial Transport, EC 2.8.2.2
   dihydrofolate [cytosol] <-> dihydrofolate [mitochondria]
   Evidence: PMID 11375437

2694. Lipid, Flip-Flop Intracellular Transport, EC 6.3.2.17
   farnesyl-PP [peroxisome] <-> farnesyl-PP [cytosol]
   Evidence: PMID 12840657

2695. Transport of Farnesyl Diphosphate into the Endoplasmic Reticulum
   farnesyl-PP [cytosol] <-> farnesyl-PP [endoplasmic reticulum]

2696. Lipid, Flip-Flop Intracellular Transport, EC 6.3.2.17
   farnesyl-PP [peroxisome] <-> farnesyl-PP [endoplasmic reticulum]
   Evidence: PMID 12121718, 12840657, 14713247

2697. Blood Group Intracellular Transport
   Ley Glycolipid [extracellular] <-> Ley Glycolipid [cytosol]

2698. Blood Group Intracellular Transport
   Ley Glycolipid [Golgi apparatus] <-> Ley Glycolipid [cytosol]

2699. Blood Group Intracellular Transport
   Leb Glycolipid [extracellular] <-> Leb Glycolipid [cytosol]

2700. Blood Group Intracellular Transport, EC 3.2.1.51
   Leb Glycolipid [Golgi apparatus] <-> Leb Glycolipid [cytosol]

2701. Transport of Galactosyl Glucosyl Ceramide, EC 3.2.1.23
   Galactosyl Glucosyl Ceramide [cytosol] <-> Galactosyl Glucosyl Ceramide [Golgi apparatus]

2702. Transport of Galactosyl Glucosyl Ceramide, EC 3.2.1.23
   Galactosyl Glucosyl Ceramide [cytosol] <-> Galactosyl Glucosyl Ceramide [lysosome]

2703. Transport of Guanosine-5'-Diphosphate, EC 2.1.2.10
   GDP [cytosol] <-> GDP [Golgi apparatus]

2704. Secretion of L-Glycerate, EC 1.2.3.5
   (S)-Glycerate [cytosol] -> (S)-Glycerate [extracellular]
   Evidence: PMID 9604805

2705. Transport of Trans-Hexadec-2-Enoyl Coenzyme A
   (2E)-hexadecenoyl-CoA [cytosol] <-> (2E)-hexadecenoyl-CoA [peroxisome]

2706. H+/K+ Gastric/Non-Gastric P-ATPase And ABC ATPase, EC 3.6.3.10
   ATP [cytosol] + H2O [cytosol] + K+ [extracellular] -> ADP [cytosol] + H+ [extracellular] + K+ [cytosol] + Pi [cytosol]
   Genes: ATP4A and ATP4B
   Evidence: PMID 2160952, 7900835

2707. Hydroxymethylglutaryl Coenzyme A Reversible Peroxisomal Transport
   HMG-CoA [cytosol] <-> HMG-CoA [peroxisome]
   Evidence: PMID 14713247

2708. 4-Hydroxyretinoic Acid Transport, Nuclear
   4-hydroxyretinoic acid [cytosol] <-> 4-hydroxyretinoic acid [nucleus]
   Evidence: PMID 1503811

2709. H Transporter, Endoplasmic Reticulum
   H+ [cytosol] <-> H+ [endoplasmic reticulum]

2710. H Transporter, Peroxisome
   H+ [cytosol] <-> H+ [peroxisome]

2711. Hypoxanthine Faciliated Transport from Lysosome
   hypoxanthine [lysosome] <-> hypoxanthine [cytosol]
   Genes: SLC29A3
   Evidence: PMID 12838422, 15701636, 2925670

2712. HMR_4848
   hypoxanthine [cytosol] <-> hypoxanthine [extracellular]
   Genes: SLC29A2
   Evidence: PMID 12838422, 168203, 3728675, 8438778, 12006583, 14747464, 16595656, 17187757, 17279066, 6778226, 7479738, 7419607, 1260500

2713. HMR_8754
   hypoxanthine [cytosol] -> hypoxanthine [peroxisome]

2714. Transport of Inosine, Faciliated, Lysosomal
   inosine [lysosome] <-> inosine [cytosol]
   Genes: SLC29A3
   Evidence: PMID 12838422, 15701636, 2925670

2715. HMR_5042
   inosine [cytosol] <-> inosine [extracellular]
   Genes: SLC29A1 or SLC29A2
   Evidence: PMID 12838422, 12006583, 14747464, 16595656, 17187757, 17279066, 7479738

2716. HMR_6353
   inosine [extracellular] + Na+ [extracellular] -> inosine [cytosol] + Na+ [cytosol]
   Genes: SLC28A2 or SLC28A3
   Evidence: PMID 12856181, 10772724

2717. HMR_8910
   inosine [cytosol] <-> inosine [mitochondria]
   Genes: SLC29A1

2718. Inosine Transport in via Proton Symport, Reversible
   H+ [extracellular] + inosine [extracellular] <-> H+ [cytosol] + inosine [cytosol]
   Genes: SLC28A3

2719. HMR_6357
   inosine [extracellular] + 2 Na+ [extracellular] -> inosine [cytosol] + 2 Na+ [cytosol]
   Genes: SLC28A3
   Evidence: PMID 12856181

2720. Isopentenyl Diphosphate Transport, Endoplasmatic Reticulum, EC 5.3.3.2
   isopentenyl-pPP [endoplasmic reticulum] <-> isopentenyl-pPP [cytosol]
   Evidence: PMID 11111079

2721. HMR_3948
   isopentenyl-pPP [cytosol] <-> isopentenyl-pPP [peroxisome]

2722. Lactose Transport from Golgi to Extracellular (Via Vesicle), EC 1.14.13.9
   lactose [Golgi apparatus] -> lactose [extracellular]

2723. Transport of Lipoate  via Sodium Symport
   ATP [cytosol] + H2O [cytosol] + lipoic acid [extracellular] + Na+ [extracellular] -> ADP [cytosol] + H+ [cytosol] + lipoic acid [cytosol] + Na+ [cytosol] + Pi [cytosol]
   Genes: SLC5A6
   Evidence: PMID 10329687, 10334869, 12646417, 15561972, 9516450

2724. Lysophosphatidylcholine Transport
   2-lysolecithin pool [extracellular] <-> 2-lysolecithin pool [cytosol]
   Evidence: PMID 9430701

2725. Monoacylglycerol 2 Transport, EC 1.2.1.5
   1-acylglycerol-3P pool [extracellular] <-> 1-acylglycerol-3P pool [cytosol]
   Evidence: PMID 10344773

2726. Sodium Transport (Uniport)
   Na+ [extracellular] <-> Na+ [cytosol]
   Genes: SLC5A5 or SLC5A1
   Evidence: PMID 10893432, 11024018, 11034615, 12679487, 12748858, 1372904, 15546855, 2490366, 7537337, 7789985, 8063771, 8559252, 8806637, 9341168

2727. Sodium/Ammonium Proton Antiporter
   Na+ [cytosol] + NH4+ [extracellular] <-> Na+ [extracellular] + NH4+ [cytosol]
   Genes: SLC9A2 or SLC9A1 or SLC9A3
   Evidence: PMID 10444453, 12845533, 2536298, 2581505, 7631746, 8199403, 8595899

2728. Transport of Ammonium ion via Proton Antiport, EC 2.7.4.6
   H+ [extracellular] + NH4+ [cytosol] <-> H+ [cytosol] + NH4+ [extracellular]
   Genes: RHBG or RHAG
   Evidence: PMID 10444453, 11024028, 12920597, 1417776, 14966114, 15284342, 8595899

2729. Transport of Ammonium ion, Nuclear
   NH4+ [cytosol] <-> NH4+ [nucleus]

2730. Transport of Ammonium ion, Peroxisomal, EC 2.7.4.6
   NH4+ [cytosol] <-> NH4+ [peroxisome]

2731. Fatty Acid Intracellular Transport
   octanoyl-CoA [cytosol] <-> octanoyl-CoA [peroxisome]

2732. 4-Oxo-Retinoic Acid Transport, Nuclear
   4-oxo-13-cis-retinoate [cytosol] <-> 4-oxo-13-cis-retinoate [nucleus]
   Evidence: PMID 1503811

2733. 13-Cis-4-Oxo-Retinoic Acid Transport, Nuclear
   13-cis-oxo-retinoate [cytosol] <-> 13-cis-oxo-retinoate [nucleus]
   Evidence: PMID 1503811

2734. Oxalate Transport Out of Peroxisome, EC 4.1.1.23
   oxalate [peroxisome] -> oxalate [cytosol]
   Evidence: PMID 15240345

2735. Phosphatidate Scramblase
   phosphatidate-LD-TAG pool [cytosol] <-> phosphatidate-LD-TAG pool [endoplasmic reticulum]
   Evidence: PMID 10856717

2736. Phosphatidate Scramblase
   phosphatidate-LD-TAG pool [cytosol] <-> phosphatidate-LD-TAG pool [Golgi apparatus]
   Evidence: PMID 10856717

2737. Phosphatidate Transport, Nuclear
   phosphatidate-LD-TAG pool [cytosol] <-> phosphatidate-LD-TAG pool [nucleus]

Subsystem: Transport reactions